MapMan bin: Protein biosynthesis > organelle machinery > mitochondrial ribosome > small ribosomal subunit proteome > component mtRPS14
Species: Capsicum annuum
Database: MapMan bin assignment (PLAZA 5.0)
Identifier: 17.7.1.2.12
Parent bin: Protein biosynthesis > organelle machinery > mitochondrial ribosome > small ribosomal subunit proteome

Genes assigned to this bin (1):
- CAN.G371.64
